Organism: Labedaea rhizosphaerae. Proteins placed by automatic annotation (unreviewed entries).

Sub-pathway: pyridoxal 5'-phosphate from pyridoxine 5'-phosphate
Step 1 of 1: pyridoxal 5'-phosphate synthase (EC 1.4.3.5). Genes: pdxH (EV186_101463, A0A4R6SKX3)
  pyridoxine 5'-phosphate + O2 = pyridoxal 5'-phosphate + H2O2 [RHEA:15149]
  pyridoxamine 5'-phosphate + O2 + H2O = pyridoxal 5'-phosphate + H2O2 + NH4(+) [RHEA:15817]

Pathway: pyridoxal 5'-phosphate salvage (cofactor metabolism) in Labedaea rhizosphaerae.
